MapMan bin: DNA damage response > base excision repair (BER) > DNA phosphatase (ZDP)
Species: Elaeis guineensis
Database: MapMan bin assignment (PLAZA 5.0)
Identifier: 14.5.6
Parent bin: DNA damage response > base excision repair (BER)

Genes assigned to this bin (1):
- p5.00_sc00018_p0059
